# Riboflavin metabolism - Xanthobacter dioxanivorans
KEGG pathway xdi00740
Organism: Xanthobacter dioxanivorans (Prokaryotes > Bacteria > Alphaproteobacteria > Xanthobacter)
Derived from the reference map by orthology, which does not show that the pathway is active here.
Class: Metabolism > Metabolism of cofactors and vitamins

Riboflavin biosynthesis, plants and bacteria, GTP => riboflavin/FMN/FAD (module M00125, partly present):
1) GTP => 2,5-Diamino-6-(5-phospho-D-ribosylamino)pyrimidin-4(3H)-one. GTP + 4 H2O <=> Formate + 2,5-Diamino-6-(5-phospho-D-ribosylamino)pyrimidin-4(3H)-one + 2 Orthophosphate (R00425, EC 3.5.4.25). Catalysed by GTP cyclohydrolase II: ribA (EZH22_08250); 3,4-dihydroxy 2-butanone 4-phosphate synthase / GTP cyclohydrolase II: ribB (EZH22_19360).
2) 2,5-Diamino-6-(5-phospho-D-ribosylamino)pyrimidin-4(3H)-one => 5-Amino-6-(5'-phosphoribosylamino)uracil. 2,5-Diamino-6-(5-phospho-D-ribosylamino)pyrimidin-4(3H)-one + H2O <=> 5-Amino-6-(5'-phosphoribosylamino)uracil + Ammonia (R03459, EC 3.5.4.26). Catalysed by diaminohydroxyphosphoribosylaminopyrimidine deaminase / 5-amino-6-(5-phosphoribosylamino)uracil reductase: EZH22_08245, ribD (EZH22_20340).
3) 5-Amino-6-(5'-phosphoribosylamino)uracil => 5-Amino-6-(5'-phospho-D-ribitylamino)uracil. 5-Amino-6-(5'-phospho-D-ribitylamino)uracil + NADP+ <=> 5-Amino-6-(5'-phosphoribosylamino)uracil + NADPH + H+ (R03458, EC 1.1.1.193). Catalysed by diaminohydroxyphosphoribosylaminopyrimidine deaminase / 5-amino-6-(5-phosphoribosylamino)uracil reductase: EZH22_08245, ribD.
4) 5-Amino-6-(5'-phospho-D-ribitylamino)uracil => 5-Amino-6-(1-D-ribitylamino)uracil. Reaction R07280. No gene is listed for this step.
5) New starting compound: D-Ribulose 5-phosphate => L-3,4-Dihydroxybutan-2-one 4-phosphate. D-Ribulose 5-phosphate <=> L-3,4-Dihydroxybutan-2-one 4-phosphate + Formate (R07281, EC 4.1.99.12). Catalysed by 3,4-dihydroxy 2-butanone 4-phosphate synthase / GTP cyclohydrolase II: ribB.
6) 5-Amino-6-(1-D-ribitylamino)uracil + L-3,4-Dihydroxybutan-2-one 4-phosphate => 6,7-Dimethyl-8-(D-ribityl)lumazine. 5-Amino-6-(1-D-ribitylamino)uracil + L-3,4-Dihydroxybutan-2-one 4-phosphate <=> 6,7-Dimethyl-8-(D-ribityl)lumazine + 2 H2O + Orthophosphate (R04457, EC 2.5.1.78). Catalysed by 6,7-dimethyl-8-ribityllumazine synthase: EZH22_20350.
7) 6,7-Dimethyl-8-(D-ribityl)lumazine => Riboflavin. 2 6,7-Dimethyl-8-(D-ribityl)lumazine <=> Riboflavin + 5-Amino-6-(1-D-ribitylamino)uracil (R00066, EC 2.5.1.9). Catalysed by riboflavin synthase: EZH22_20345.
8) Riboflavin => FMN. ATP + Riboflavin <=> ADP + FMN (R00549, EC 2.7.1.26). Catalysed by riboflavin kinase / FMN adenylyltransferase: EZH22_07775, EZH22_30940.
9) FMN => FAD. ATP + FMN <=> Diphosphate + FAD (R00161, EC 2.7.7.2). Catalysed by riboflavin kinase / FMN adenylyltransferase: EZH22_07775, EZH22_30940.

Further reactions:
* FMN => Riboflavin. FMN + H2O <=> Riboflavin + Orthophosphate (R00548, EC 3.1.3.2). Catalysed by acid phosphatase (class A): EZH22_04740.
* Reduced FMN => Dimethylbenzimidazole. Reduced FMN + Oxygen <=> Dimethylbenzimidazole + D-Erythrose 4-phosphate + H2O (R09083, EC 1.13.11.79). Catalysed by 5,6-dimethylbenzimidazole synthase: bluB (EZH22_10855).
* Dimethylallyl phosphate + Reduced FMN => Prenylated FMNH2. Dimethylallyl phosphate + Reduced FMN <=> Prenylated FMNH2 + Orthophosphate (R11225, EC 2.5.1.129). Catalysed by flavin prenyltransferase: EZH22_15480, EZH22_27225.
* FMN => Reduced FMN. Reduced FMN + NADP+ <=> FMN + NADPH + H+ (R05706, EC 1.5.1.38). Catalysed by FMN reductase: EZH22_15855.
* Dimethylallyl diphosphate => Dimethylallyl phosphate. Dimethylallyl diphosphate + H2O <=> Dimethylallyl phosphate + Orthophosphate (R12896, EC 3.6.1.-). Catalysed by ADP-ribose diphosphatase: EZH22_11225.
